Organism: Tissierella pigra. Proteins placed by automatic annotation (unreviewed entries).

Sub-pathway: L-asparagine from L-aspartate (ammonia route)
Step 1 of 1: aspartate--ammonia ligase (EC 6.3.1.1). Genes: asnA (FYJ83_12685, A0A6N7Y2Q6)
  L-aspartate + NH4(+) + ATP = L-asparagine + AMP + diphosphate + H(+) [RHEA:11372]

Pathway: L-asparagine biosynthesis (amino-acid biosynthesis) in Tissierella pigra.
